A KEGG organism pathway
Organism: Carassius gibelio (silver crucian carp) (Eukaryotes > Animals > Fishes > Cypriniformes)
The steps and any description are KEGG's general ones. This genome's genes are matched to them by orthology.

## Reaction sequence 1
(1) [Protein]-L-serine => (Xyl)1 (Ser)1. UDP-D-xylose + [Protein]-L-serine <=> UDP + G00154 (R05925, EC 2.4.2.26). Catalysed by protein xylosyltransferase: 127944938, xylt1 (127948528), xylt2 (127953126), 127953607.
(2) (Xyl)1 (Ser)1 => (Gal)1 (Xyl)1 (Ser)1. UDP-D-galactose + G00154 <=> UDP + G00155 (R05926, EC 2.4.1.133). Catalysed by xylosylprotein 4-beta-galactosyltransferase: 127971991, 128027327.
(3) (Gal)1 (Xyl)1 (Ser)1 => (Gal)2 (Xyl)1 (Ser)1. UDP-D-galactose + G00155 <=> UDP + G00156 (R05927, EC 2.4.1.134). Catalysed by galactosylxylosylprotein 3-beta-galactosyltransferase: b3galt6 (127968611), 128022598.
(4) (Gal)2 (Xyl)1 (Ser)1 => (Gal)2 (GlcA)1 (Xyl)1 (Ser)1. UDP-D-glucuronate + G00156 <=> UDP + G00157 (R05928, EC 2.4.1.135). Catalysed by galactosylgalactosylxylosylprotein 3-beta-glucuronosyltransferase 3: 127961154, 128017105.

## Reaction sequence 2
(1) (Gal)2 (GlcA)1 (Xyl)1 (Ser)1 => (Gal)2 (GlcA)1 (GlcNAc)1 (Xyl)1 (Ser)1. UDP-N-acetyl-D-glucosamine + G00157 <=> UDP + G00162 (R05930, EC 2.4.1.223). Catalysed by alpha-1,4-N-acetylglucosaminyltransferase EXTL2: extl2 (127950924); alpha-1,4-N-acetylglucosaminyltransferase EXTL3: 127938533, extl3 (127984120).
(2) (Gal)2 (GlcA)1 (GlcNAc)1 (Xyl)1 (Ser)1 => (Gal)2 (GlcA)2 (GlcNAc)1 (Xyl)1 (Ser)1. UDP-D-glucuronate + G00162 <=> UDP + G00163 (R05935, EC 2.4.1.225). Catalysed by glucuronyl/N-acetylglucosaminyl transferase EXT1: 127935072, 127935393, 127938411, 127975010, 127978542, 127979490, 127983603, 128030806; glucuronyl/N-acetylglucosaminyl transferase EXT2: 127962006, 128017046.
(3) (Gal)2 (GlcA)2 (GlcNAc)1 (Xyl)1 (Ser)1 => (Gal)2 (GlcA)2 (GlcNAc)2 (Xyl)1 (Ser)1. UDP-N-acetyl-D-glucosamine + G00163 <=> UDP + G00164 (R05936, EC 2.4.1.224). Catalysed by alpha-1,4-N-acetylglucosaminyltransferase EXTL3: 127938533, extl3.

## Further reactions
* G00164 + UDP-D-glucuronate <=> G00165 + UDP (R10138, EC 2.4.1.225). Catalysed by glucuronyl/N-acetylglucosaminyl transferase EXT1: 127935072, 127935393, 127938411, 127975010, 127978542, 127979490, 127983603, 128030806; glucuronyl/N-acetylglucosaminyl transferase EXT2: 127962006, 128017046.
* G00165 + UDP-N-acetyl-D-glucosamine <=> G13062 + UDP (R10139, EC 2.4.1.224). Catalysed by glucuronyl/N-acetylglucosaminyl transferase EXT1: 127935072, 127935393, 127938411, 127975010, 127978542, 127979490, 127983603, 128030806; glucuronyl/N-acetylglucosaminyl transferase EXT2: 127962006, 128017046.

## Other genes on the map
* 127933992: [heparan sulfate]-glucosamine 3-sulfotransferase 5 [K08104; EC 2.8.2.23]
* 127934028: heparan sulfate 6-O-sulfotransferase HS6ST1 [K02514; EC 2.8.2.-]
* 127946351: heparan sulfate 6-O-sulfotransferase HS6ST1 [K02514; EC 2.8.2.-]
* ndst3 (127949300): heparan sulfate N-deacetylase/N-sulfotransferase NDST4 [K02579; EC 3.5.1.-, 2.8.2.8]
* hs6st1a (127950731): heparan sulfate 6-O-sulfotransferase HS6ST1 [K02514; EC 2.8.2.-]
* 127951530: heparan sulfate 2-O-sulfotransferase HS2ST1 [K02513; EC 2.8.2.-]
* 127951762: [heparan sulfate]-glucosamine 3-sulfotransferase 3 [K07809; EC 2.8.2.30]
* 127952350: [heparan sulfate]-glucosamine 3-sulfotransferase 2 [K07808; EC 2.8.2.29]
* 127953253: [heparan sulfate]-glucosamine 3-sulfotransferase 2 [K07808; EC 2.8.2.29]
* hs3st3b1a (127953299): [heparan sulfate]-glucosamine 3-sulfotransferase 3 [K07809; EC 2.8.2.30]
* 127957161: [heparan sulfate]-glucosamine 3-sulfotransferase 1 [K01024; EC 2.8.2.23]
* 127959660: heparan sulfate 6-O-sulfotransferase HS6ST3 [K08103; EC 2.8.2.-]
* hs2st1b (127960026): heparan sulfate 2-O-sulfotransferase HS2ST1 [K02513; EC 2.8.2.-]
* 127961048: heparan sulfate N-deacetylase/N-sulfotransferase NDST4 [K02579; EC 3.5.1.-, 2.8.2.8]
* glceb (127962113): heparosan-N-sulfate-glucuronate 5-epimerase [K01793; EC 5.1.3.17]
* 127964576: heparan sulfate 6-O-sulfotransferase HS6ST3 [K08103; EC 2.8.2.-]
* hs3st3l (127968793): [heparan sulfate]-glucosamine 3-sulfotransferase 3 [K07809; EC 2.8.2.30]
* si:ch211-216b21.2 (127968864): heparan sulfate glucosamine 3-O-sulfotransferase 3A1 [K07809; EC 2.8.2.30]
* ndst2b (127968923): heparan sulfate N-deacetylase/N-sulfotransferase NDST2 [K02577; EC 3.5.1.-, 2.8.2.8]
* hs3st3b1b (127969201): [heparan sulfate]-glucosamine 3-sulfotransferase 3 [K07809; EC 2.8.2.30]
* 127969954: [heparan sulfate]-glucosamine 3-sulfotransferase 1 [K01024; EC 2.8.2.23]
* 127970087: heparan sulfate N-deacetylase/N-sulfotransferase NDST2 [K02577; EC 3.5.1.-, 2.8.2.8]
* ndst1a (127970892): heparan sulfate N-deacetylase/N-sulfotransferase NDST1 [K02576; EC 3.5.1.-, 2.8.2.8]
* 127971441: [heparan sulfate]-glucosamine 3-sulfotransferase 1 [K01024; EC 2.8.2.23]
* 127971869: heparan sulfate 6-O-sulfotransferase HS6ST2 [K08102; EC 2.8.2.-]
* 127984505: [heparan sulfate]-glucosamine 3-sulfotransferase 5 [K08104; EC 2.8.2.23]
* ndst1b (127985474): heparan sulfate N-deacetylase/N-sulfotransferase NDST1 [K02576; EC 3.5.1.-, 2.8.2.8]
* 128012177: [heparan sulfate]-glucosamine 3-sulfotransferase 1 [K01024; EC 2.8.2.23]
* 128013232: heparan sulfate 6-O-sulfotransferase HS6ST1 [K02514; EC 2.8.2.-]
* glcea (128014596): heparosan-N-sulfate-glucuronate 5-epimerase [K01793; EC 5.1.3.17]
* 128015541: heparan sulfate 2-O-sulfotransferase HS2ST1 [K02513; EC 2.8.2.-]
* 128016907: heparosan-N-sulfate-glucuronate 5-epimerase [K01793; EC 5.1.3.17]
* 128019858: heparan sulfate 6-O-sulfotransferase HS6ST3 [K08103; EC 2.8.2.-]
* 128025446: heparan sulfate N-deacetylase/N-sulfotransferase NDST2 [K02577; EC 3.5.1.-, 2.8.2.8]
* 128025464: [heparan sulfate]-glucosamine 3-sulfotransferase 3 [K07809; EC 2.8.2.30]
* 128025465: [heparan sulfate]-glucosamine 3-sulfotransferase 3 [K07809; EC 2.8.2.30]
* 128026271: heparan sulfate N-deacetylase/N-sulfotransferase NDST2 [K02577; EC 3.5.1.-, 2.8.2.8]
* 128026642: [heparan sulfate]-glucosamine 3-sulfotransferase 1 [K01024; EC 2.8.2.23]
* 128027266: heparan sulfate 6-O-sulfotransferase HS6ST2 [K08102; EC 2.8.2.-]
* hs3st1 (128027451): [heparan sulfate]-glucosamine 3-sulfotransferase 1 [K01024; EC 2.8.2.23]
* 128027707: heparan sulfate 2-O-sulfotransferase HS2ST1 [K02513; EC 2.8.2.-]

## Compounds on the reference map, across all species
Acetate; 3'-Phosphoadenylyl sulfate; Adenosine 3',5'-bisphosphate; [Protein]-L-serine; (Xyl)1 (Ser)1; (Gal)1 (Xyl)1 (Ser)1; (Gal)2 (Xyl)1 (Ser)1; (Gal)2 (GlcA)1 (Xyl)1 (Ser)1; (Gal)2 (GlcA)1 (GlcNAc)1 (Xyl)1 (Ser)1; (Gal)2 (GlcA)2 (GlcNAc)1 (Xyl)1 (Ser)1; (Gal)2 (GlcA)2 (GlcNAc)2 (Xyl)1 (Ser)1

The pathway described above: Glycosaminoglycan biosynthesis - heparan sulfate / heparin - Carassius gibelio (silver crucian carp)
KEGG pathway cgib00534
Class: Metabolism > Glycan biosynthesis and metabolism

Heparan sulfate (HS) and heparin (Hep) are glycosaminoglycans with repeating disaccharide units that consist of alternating residues of alpha-D-glucosamine (GlcN) and uronic acid, the latter being either beta-D-glucuronic acid (GlcA) or alpha-L-iduronic acid (IdoA). In these sugar residues, sulfation modification may be performed at various positions. Structural studies show that Hep possesses a higher degree of sulfation than HS. The biosynthesis of HS/Hep occurs with the addition of the first GlcNAc residue by EXTL3 glycosyltransferase after completion of tetrasaccharide linkage region attached to serine residue of a core protein. The chain polymeraization is then catalyzed by EXT1 and EXT2 transferases. As the chain polymerizes, HS/Hep undergoes a series of modification reactions including N-deacetylation, N-sulfation, epimerization, and subsequently O-sulfation. As final products of biosynthesis, HS is present in the form of hepran sulfate proteoglycan (HSPG) whereas Hep exists as a sugar chain without a core protein. The proteoglycan families with HS, as well as CS (chondroitin sulfate), DS (dermatan sulfate), and KS (keratan sulfate), are composed of two main types depending on the subcellular locations: cell membrane and extracellular matrix. HS/Hep has been shown to bind to a variety of molecules, such as growth factors, chemokines, morphogens, and extracellular matrix components.

## Modules complete in this genome
* Glycosaminoglycan biosynthesis, linkage tetrasaccharide (M00057)
* Glycosaminoglycan biosynthesis, heparan sulfate backbone (M00059)

## Related pathways
* Glycosaminoglycan degradation
